Glycerophospholipid metabolism in Microbulbifer yueqingensis

Class: Membrane lipid metabolism. Proteins placed by automatic annotation (unreviewed entries).

Member: glycerol-3-phosphate dehydrogenase [NAD(P)(+)] (EC 1.1.1.94); glycerol-3-phosphate dehydrogenase (NAD(+)) (EC 1.1.1.8). Genes: gpsA (SAMN05216212_0422, A0A1G8V645)
  sn-glycerol 3-phosphate + NAD(+) = dihydroxyacetone phosphate + NADH + H(+) [RHEA:11092]
  sn-glycerol 3-phosphate + NADP(+) = dihydroxyacetone phosphate + NADPH + H(+) [RHEA:11096]
